# Monobactam biosynthesis - Vagococcus luciliae
KEGG pathway vlc00261
Organism: Vagococcus luciliae (Prokaryotes > Bacteria > Bacilli > Vagococcus)
Derived from the reference map by orthology, which does not show that the pathway is active here.
Class: Metabolism > Biosynthesis of other secondary metabolites

Monobactams are beta-lactam antibiotics containing a monocyclic beta-lactam nucleus, which is structurally different from penicillin and cephalosporin core structures with another fused ring. This diagram shows biosynthesis of nocardicin A, a naturally occurring monobactam, via the pentapeptide formed by condensation of L-4-hydroxyphenylglycine (L-pHPG), L-arginine and L-serine. Other naturally occurring monobactams are also shown but the biosynthetic pathway is not yet fully characterized. Sulfazecin and other 3-aminomonobactamic acid derivatives are derived from serine or threonine, and tabtoxinine-beta-lactam is a phytotoxin. Aztreonam, a synthetic monobactam originally isolated as SQ 26,180 from Chromobacterium violaceum, is the first clinically used monobactam.

Reactions
  L-Aspartate => 4-Phospho-L-aspartate. ATP + L-Aspartate <=> ADP + 4-Phospho-L-aspartate (R00480, EC 2.7.2.4). Catalysed by aspartate kinase: lysC (G314FT_07270), yclM (G314FT_16900).
  Pyruvate + L-Aspartate 4-semialdehyde => (2S,4S)-4-Hydroxy-2,3,4,5-tetrahydrodipicolinate. L-Aspartate 4-semialdehyde + Pyruvate <=> (2S,4S)-4-Hydroxy-2,3,4,5-tetrahydrodipicolinate + H2O (R10147, EC 4.3.3.7). Catalysed by 4-hydroxy-tetrahydrodipicolinate synthase: dapA (G314FT_07280).
  (2S,4S)-4-Hydroxy-2,3,4,5-tetrahydrodipicolinate => 2,3,4,5-Tetrahydrodipicolinate. 2,3,4,5-Tetrahydrodipicolinate + NAD+ + H2O <=> (2S,4S)-4-Hydroxy-2,3,4,5-tetrahydrodipicolinate + NADH + H+ (R04198, EC 1.17.1.8). Catalysed by 4-hydroxy-tetrahydrodipicolinate reductase: dapB (G314FT_07290).
  (2S,4S)-4-Hydroxy-2,3,4,5-tetrahydrodipicolinate => 2,3,4,5-Tetrahydrodipicolinate. 2,3,4,5-Tetrahydrodipicolinate + NADP+ + H2O <=> (2S,4S)-4-Hydroxy-2,3,4,5-tetrahydrodipicolinate + NADPH + H+ (R04199, EC 1.17.1.8). Catalysed by 4-hydroxy-tetrahydrodipicolinate reductase: dapB.

Other genes on the map
  asd (G314FT_16910): Aspartate-semialdehyde dehydrogenase [K00133; EC 1.2.1.11]
